A KEGG organism pathway
Organism: Nicotiana tabacum (common tobacco) (Eukaryotes > Plants > Eudicots > Nightshade family)
Derived from the reference map by orthology, which does not show that the pathway is active here.

Reaction sequence 1 (genes listed for only part of it):
1) Keratan sulfate => (Gal)2 (GlcNAc)2 (S)3. Reaction R07805. No gene is listed for this step.
2) (Gal)2 (GlcNAc)2 (S)3 => (Gal)2 (GlcNAc)2 (S)2. Reaction R07806. No gene is listed for this step.
3) (Gal)2 (GlcNAc)2 (S)2 => (Gal)1 (GlcNAc)2 (S)2. G01977 + H2O <=> G13073 + D-Galactose (R07807, EC 3.2.1.23). Catalysed by beta-galactosidase: 107767083, 107787323.
4) (Gal)1 (GlcNAc)2 (S)2 => (Gal)1 (GlcNAc)2 (S)1. Reaction R07808. No gene is listed for this step.
5) (Gal)1 (GlcNAc)2 (S)1 => (Gal)1 (GlcNAc)1 (S)1. G13074 + H2O <=> G01391 + N-Acetyl-D-glucosamine (R07809, EC 3.2.1.52). Catalysed by hexosaminidase: 107821265, 107824971, 107763291, 107820274, 107820709, 107803148.
- Alternative to steps 4-5: (Gal)1 (GlcNAc)2 (S)2 => (Gal)1 (GlcNAc)1 (S)1. G13073 + H2O <=> G01391 + N-Acetyl-D-glucosamine 6-sulfate (R07810, EC 3.2.1.52). Catalysed by hexosaminidase: 107821265, 107824971, 107763291, 107820274, 107820709, 107803148.

Further reactions:
- Heparan sulfate <=> (GlcA)2 (GlcN)1 (GlcNAc)1 (LIdoA)1 (S)4. Heparan sulfate + H2O <=> Heparan sulfate + G13034 (R07811, EC 3.2.1.166). Catalysed by heparanase: 107799043, 107832071, 107813759, 107789624, 107798119, 107827511, 107813165, 107830348, GUS2 (107829601), 107828335.
- (GlcA)2 (GlcN)1 (GlcNAc)1 (S)2 => (GlcA)2 (GlcNAc)2 (S)2. Acetyl-CoA + G13037 <=> CoA + G13038 (R07815, EC 2.3.1.78). Catalysed by heparan-alpha-glucosaminide N-acetyltransferase: 107768052, 107782229, 107827132, 107827587, 107789973, 107823441, 107773064, 107801113, 107777642, 107758917, 107808209, 107807680, 107826514.
- (GlcA)2 (GlcNAc)2 (S)2 => (GlcA)2 (GlcNAc)1 (S)2. G13038 + H2O <=> G13039 + N-Acetyl-D-glucosamine (R07816, EC 3.2.1.50). Catalysed by alpha-N-acetylglucosaminidase: 107811032, 107781093, 107793594, 107823565.

Compounds on the reference map, across all species:
Dermatan sulfate; Keratan sulfate; Chondroitin 4-sulfate; Heparan sulfate; (GlcA)2 (GlcNAc)2; (GlcA)1 (GlcNAc)2; DWA-2; (Gal)1 (GlcNAc)1 (S)1; (Gal)2 (GlcNAc)2 (S)3; (Gal)2 (GlcNAc)2 (S)2; (GlcA)1 (GlcNAc)1; (GlcA)1 (GlcNAc)1 (S)1; (GlcA)1 (GlcNAc)1; Hyaluronic acid; (GalNAc)2 (GlcA)1 (S)2; (GlcA)2 (GlcN)1 (GlcNAc)1 (LIdoA)1 (S)4; (GlcA)2 (GlcN)1 (GlcNAc)1 (LIdoA)1 (S)3; (GlcA)2 (GlcN)1 (GlcNAc)1 (S)3; (GlcA)2 (GlcN)1 (GlcNAc)1 (S)2; (GlcA)2 (GlcNAc)2 (S)2; (GlcA)2 (GlcNAc)1 (S)2; (GlcA)2 (GlcNAc)1 (S)1; (GalNAc)2 (GlcA)1 (LIdoA)1 (S)3; (GalNAc)2 (GlcA)1 (LIdoA)1 (S)2; (GalNAc)2 (GlcA)1 (S)1; (Gal)1 (GlcNAc)2 (S)2; (Gal)1 (GlcNAc)2 (S)1

The pathway described above: Glycosaminoglycan degradation - Nicotiana tabacum (common tobacco)
KEGG pathway nta00531
Class: Metabolism > Glycan biosynthesis and metabolism
